EMBL GEMs Pseudooctadecabacter jejudonensis CECT 8397: Oxidative Phosphorylation
Organism: Pseudooctadecabacter jejudonensis CECT 8397
13 reactions and 21 genes.
The model file names no subsystems; reactions are grouped by the subsystem or pathway that their identifiers have in BiGG, VMH, KEGG or MetaCyc, so a group may be only a fragment of its pathway.

1. Cytochrome oxidase bd (ubiquinol-8: 2 protons) (periplasm)
   2 H+ [cytosol] + 0.5 O2 [cytosol] + Ubiquinol-8 [cytosol] => H2O [cytosol] + Ubiquinone-8 [cytosol] + 2 H+ [periplasm]
   Genes: WP_085864918.1 and WP_085864919.1

2. Dimethyl sulfoxide reductase (Demethylmenaquinol 8)
   2-Demethylmenaquinol 8 [cytosol] + Dimethyl sulfoxide [extracellular space] => 2-Demethylmenaquinone 8 [cytosol] + Dimethyl sulfide [extracellular space] + H2O [extracellular space]

3. Glycerol-3-phosphate dehydrogenase (ubiquinone-8)
   Glycerol 3-phosphate + Ubiquinone-8 => Dihydroxyacetone phosphate + Ubiquinol-8  (cytosol)
   Genes: WP_085863994.1

4. Glucose dehydrogenase (ubiquinone-8 as acceptor) (periplasm)
   Ubiquinone-8 [cytosol] + D-Glucose [periplasm] + H2O [periplasm] => Ubiquinol-8 [cytosol] + D-Gluconate [periplasm] + H+ [periplasm]
   Genes: WP_085864106.1

5. L-Lactate dehydrogenase (ubiquinone), EC 1.1.2.3
   L-Lactate + Ubiquinone-8 => Pyruvate + Ubiquinol-8  (cytosol)
   Genes: WP_085864713.1 or WP_085865425.1

6. L-Lactate dehydrogenase (menaquinone), EC 1.1.2.3
   L-Lactate + Menaquinone 8 => Menaquinol 8 + Pyruvate  (cytosol)
   Genes: WP_085864713.1 or WP_085865425.1

7. NADPH Quinone Reductase (Ubiquinone-8)
   H+ + Nicotinamide adenine dinucleotide phosphate - reduced + Ubiquinone-8 => Nicotinamide adenine dinucleotide phosphate + Ubiquinol-8  (cytosol)
   Genes: WP_085863343.1

8. NAD transhydrogenase, EC 1.6.1.3
   Nicotinamide adenine dinucleotide + Nicotinamide adenine dinucleotide phosphate - reduced => Nicotinamide adenine dinucleotide - reduced + Nicotinamide adenine dinucleotide phosphate  (cytosol)
   Genes: WP_085863119.1 and WP_085863120.1

9. Nitrite Reductase (NADH), EC 1.7.1.4
   5 H+ + 3 Nicotinamide adenine dinucleotide - reduced + Nitrite => 2 H2O + 3 Nicotinamide adenine dinucleotide + Ammonium  (cytosol)
   Genes: WP_085863658.1 and WP_085863659.1

10. QRr
   H+ + Nicotinamide adenine dinucleotide phosphate - reduced + Ubiquinone => Nicotinamide adenine dinucleotide phosphate + Ubiquinol  (cytosol)
   Genes: WP_085865249.1

11. Thioredoxin reductase (NADPH), EC 1.8.1.9
   H+ + Nicotinamide adenine dinucleotide phosphate - reduced + Oxidized thioredoxin => Nicotinamide adenine dinucleotide phosphate + Reduced thioredoxin  (cytosol)
   Genes: WP_085864187.1 or WP_085865019.1 or WP_085865394.1 or WP_085865404.1 or (WP_085864028.1 and WP_085865019.1) or (WP_085864187.1 and WP_085865019.1)

12. CYO1a
   2 H+ [cytosol] + 2 Ferricytochrome c [cytosol] + Ubiquinol [cytosol] => 2 H+ [extracellular space] + 2 Ferrocytochrome c C42H53FeN8O6S2 [cytosol] + Ubiquinone [cytosol]

13. CYO1b
   0.5 O2 + 2 Ferrocytochrome c C42H53FeN8O6S2 => H2O + 2 Ferricytochrome c  (cytosol)
   Genes: WP_085864373.1 and WP_085864957.1 and WP_085864958.1 and WP_085865135.1